# alpha-Linolenic acid metabolism - Hymenobacter qilianensis
KEGG pathway hqi00592
Organism: Hymenobacter qilianensis (Prokaryotes > Bacteria > Bacteroidota > Hymenobacter)
The steps and any description are KEGG's general ones. This genome's genes are matched to them by orthology.
Class: Metabolism > Lipid metabolism

## Reactions
  3-Oxo-OPC8-CoA => OPC6-CoA. OPC6-CoA + Acetyl-CoA <=> CoA + 3-Oxo-OPC8-CoA (R07891, EC 2.3.1.16). Catalysed by acetyl-CoA acyltransferase: H9L05_04840.
  3-Oxo-OPC6-CoA => OPC4-CoA. OPC4-CoA + Acetyl-CoA <=> CoA + 3-Oxo-OPC6-CoA (R07895, EC 2.3.1.16). Catalysed by acetyl-CoA acyltransferase: H9L05_04840.
  3-Oxo-OPC4-CoA => (+)-7-Isojasmonic acid CoA. (+)-7-Isojasmonic acid CoA + Acetyl-CoA <=> CoA + 3-Oxo-OPC4-CoA (R07899, EC 2.3.1.16). Catalysed by acetyl-CoA acyltransferase: H9L05_04840.
